Vesicle trafficking > post-Golgi trafficking > target membrane fusion > membrane fusion complexes > Qc-type SNARE components > SYP5-group component
Triticum aestivum, MapMan bin assignment (PLAZA 5.0)

Identifier: 22.3.5.1.4.1
Parent bin: Vesicle trafficking > post-Golgi trafficking > target membrane fusion > membrane fusion complexes > Qc-type SNARE components

Genes assigned to this bin (7):
- LOC123110518 (syntaxin-51)
- LOC123102345 (syntaxin-51)
- LOC123135773 (syntaxin-51)
- LOC123119529 (syntaxin-51)
- LOC123131840 (syntaxin-51)
- LOC123172960 (syntaxin-51)
- LOC123089527 (syntaxin-52)
